Phaseic acid biosynthesis

Organism: Lathyrus sativus
Source: Plant Reactome R-LST-1119609; GO: phaseic acid biosynthetic process (GO:0010379)

Inferred computationally, by protein orthology, from the curated rice pathway; names of forms and residue numbers follow that pathway's proteins.

Part of: Secondary metabolism

Steps:

Step 1: (+)-abscisic acid 8'-hydroxylase
Equation: ABA + NADPH + H+ + O2 → 8'-hydroxyabscisate + NADP+ + H2O
Location: cytosol
Enzyme or catalyst: Homologues of cytochrome P450 (LOC_OS02G47470.1), (+)-abscisic acid 8'-hydroxylase activity (EC 1.14.14.137)
Where:
  ABA = (+)-abscisate
  Homologues of cytochrome P450 (LOC_OS02G47470.1) = any of gene-LATHSAT_LOCUS9219, gene-LATHSAT_LOCUS15408

Genes (2): gene-LATHSAT_LOCUS15408, gene-LATHSAT_LOCUS9219